# Secondary metabolism > phenolics > flavonoid biosynthesis > polyketide/acetate pathway

Organism: Vanilla planifolia
Source: MapMan bin assignment (PLAZA 5.0)

Secondary metabolism > phenolics > flavonoid biosynthesis > polyketide/acetate pathway > enoyl-CoA hydratase (ECH) (1):
HPP92_023283

Secondary metabolism > phenolics > flavonoid biosynthesis > polyketide/acetate pathway > 3-ketoacyl-CoA thiolase (KAT) (2):
- HPP92_020759
- HPP92_025959

Secondary metabolism > phenolics > flavonoid biosynthesis > polyketide/acetate pathway > acetyl-CoA carboxylase (ACC) (1):
HPP92_027255

Identifier: 9.2.2.1
Parent bin: Secondary metabolism > phenolics > flavonoid biosynthesis
Child terms with annotated genes: Secondary metabolism > phenolics > flavonoid biosynthesis > polyketide/acetate pathway > enoyl-CoA hydratase (ECH) (1); Secondary metabolism > phenolics > flavonoid biosynthesis > polyketide/acetate pathway > 3-ketoacyl-CoA thiolase (KAT) (2); Secondary metabolism > phenolics > flavonoid biosynthesis > polyketide/acetate pathway > acetyl-CoA carboxylase (ACC) (1)
